# Pentose phosphate pathway - Bartonella vinsonii subsp. berkhoffii
KEGG pathway bvn00030
Organism: Bartonella vinsonii subsp. berkhoffii (Prokaryotes > Bacteria > Alphaproteobacteria > Bartonella)
Projected from a reference pathway through KEGG orthologs, so not all of it need apply to this organism.
Class: Metabolism > Carbohydrate metabolism

Pentose phosphate pathway, non-oxidative phase, fructose-6P => ribose-5P (module M00007, complete in this genome)
1. D-Fructose 6-phosphate + D-Glyceraldehyde 3-phosphate <=> D-Erythrose 4-phosphate + D-Xylulose 5-phosphate (R01067, EC 2.2.1.1). Catalysed by transketolase: tktB (BVwin_13630).
2. D-Erythrose 4-phosphate + D-Fructose 6-phosphate <=> Sedoheptulose 7-phosphate + D-Glyceraldehyde 3-phosphate. Sedoheptulose 7-phosphate + D-Glyceraldehyde 3-phosphate <=> D-Erythrose 4-phosphate + D-Fructose 6-phosphate (R08575, EC 2.2.1.2). Catalysed by transaldolase: talC (BVwin_13920).
3. Sedoheptulose 7-phosphate + D-Glyceraldehyde 3-phosphate <=> D-Ribose 5-phosphate + D-Xylulose 5-phosphate (R01641, EC 2.2.1.1). Catalysed by transketolase: tktB.
4. D-Xylulose 5-phosphate <=> D-Ribulose 5-phosphate. D-Ribulose 5-phosphate <=> D-Xylulose 5-phosphate (R01529, EC 5.1.3.1). Catalysed by ribulose-phosphate 3-epimerase: rpe (BVwin_08500).
5. D-Ribulose 5-phosphate <=> D-Ribose 5-phosphate. D-Ribose 5-phosphate <=> D-Ribulose 5-phosphate (R01056, EC 5.3.1.6). Catalysed by ribose 5-phosphate isomerase A: rpiA (BVwin_03940).

Pentose phosphate pathway (Pentose phosphate cycle) (module M00004, partly present)
1. beta-D-Glucose 6-phosphate => D-Glucono-1,5-lactone 6-phosphate. beta-D-Glucose 6-phosphate + NADP+ <=> D-Glucono-1,5-lactone 6-phosphate + NADPH + H+ (R02736, EC 1.1.1.363, 1.1.1.49). Catalysed by glucose-6-phosphate 1-dehydrogenase: zwf (BVwin_02880). Alternatively: beta-D-Glucose 6-phosphate + NAD+ <=> D-Glucono-1,5-lactone 6-phosphate + NADH + H+ (R10907, EC 1.1.1.363). Catalysed by glucose-6-phosphate 1-dehydrogenase: zwf.
2. D-Glucono-1,5-lactone 6-phosphate => 6-Phospho-D-gluconate. D-Glucono-1,5-lactone 6-phosphate + H2O <=> 6-Phospho-D-gluconate (R02035, EC 3.1.1.31). Catalysed by 6-phosphogluconolactonase: pg1 (BVwin_02890).
3. 6-Phospho-D-gluconate => D-Ribulose 5-phosphate. Reaction R01528 or R10221. No gene is listed for this step.
4. D-Ribulose 5-phosphate <=> D-Xylulose 5-phosphate. Reaction R01529 (rpe), as in step 4 of module M00007.
5. From the product of step 3: D-Ribulose 5-phosphate <=> D-Ribose 5-phosphate. Reaction R01056 (rpiA), as in step 5 of module M00007.
6. D-Ribose 5-phosphate + D-Xylulose 5-phosphate <=> Sedoheptulose 7-phosphate + D-Glyceraldehyde 3-phosphate. Reaction R01641 (tktB), as in step 3 of module M00007.
7. Sedoheptulose 7-phosphate + D-Glyceraldehyde 3-phosphate <=> D-Erythrose 4-phosphate + D-Fructose 6-phosphate. Reaction R08575 (talC), as in step 2 of module M00007.
8. D-Erythrose 4-phosphate + D-Xylulose 5-phosphate <=> D-Fructose 6-phosphate + D-Glyceraldehyde 3-phosphate. Reaction R01067 (tktB), as in step 1 of module M00007.
9. D-Fructose 6-phosphate <=> alpha-D-Glucose 6-phosphate. alpha-D-Glucose 6-phosphate <=> D-Fructose 6-phosphate (R13199, EC 5.3.1.9). Catalysed by glucose-6-phosphate isomerase: pgi (BVwin_01240).
10. alpha-D-Glucose 6-phosphate <=> beta-D-Glucose 6-phosphate (R02739, EC 5.3.1.9). Catalysed by glucose-6-phosphate isomerase: pgi.

Further reactions
  D-Fructose 1,6-bisphosphate <=> D-Glyceraldehyde 3-phosphate. D-Fructose 1,6-bisphosphate <=> Glycerone phosphate + D-Glyceraldehyde 3-phosphate (R01068, EC 4.1.2.13). Catalysed by fructose-bisphosphate aldolase, class I: fbaB (BVwin_13600).
  6-Phospho-D-gluconate => 2-Dehydro-3-deoxy-6-phospho-D-gluconate. 6-Phospho-D-gluconate <=> 2-Dehydro-3-deoxy-6-phospho-D-gluconate + H2O (R02036, EC 4.2.1.12). Catalysed by phosphogluconate dehydratase: edd (BVwin_02910).
  D-Ribose 5-phosphate <=> 5-Phospho-alpha-D-ribose 1-diphosphate. ATP + D-Ribose 5-phosphate <=> AMP + 5-Phospho-alpha-D-ribose 1-diphosphate (R01049, EC 2.7.6.1). Catalysed by ribose-phosphate pyrophosphokinase: prsA (BVwin_10130).
  D-Fructose 1,6-bisphosphate => D-Fructose 6-phosphate. D-Fructose 1,6-bisphosphate + H2O <=> D-Fructose 6-phosphate + Orthophosphate (R00762, EC 3.1.3.11). Catalysed by fructose-1,6-bisphosphatase II / sedoheptulose-1,7-bisphosphatase: glpX (BVwin_08790).
  alpha-D-Glucose 6-phosphate <=> beta-D-Fructose 6-phosphate (R02740, EC 5.3.1.9). Catalysed by glucose-6-phosphate isomerase: pgi.
  alpha-D-Ribose 1-phosphate <=> D-Ribose 5-phosphate (R01057, EC 5.4.2.2). Catalysed by phosphoglucomutase: pgm (BVwin_12450).

Modules complete in this genome
  PRPP biosynthesis, ribose-5P => PRPP (M00005)
  Pentose phosphate pathway, non-oxidative phase, fructose-6P => ribose-5P (M00007)
